Carbohydrate metabolism > starch metabolism > degradation > phosphorylation > phosphoglucan, water dikinase (PWD)
Arabidopsis thaliana, MapMan bin assignment (PLAZA 5.0)

Identifier: 3.2.3.1.2
Parent bin: Carbohydrate metabolism > starch metabolism > degradation > phosphorylation

Genes assigned to this bin (1):
- PWD
